Organism: Flavipsychrobacter stenotrophus. Proteins placed by automatic annotation (unreviewed entries).

Sub-pathway: D-alanine from L-alanine
Step 1 of 1: alanine racemase (EC 5.1.1.1). Genes: CJD36_006440 (A0A2S7SZ01)
  L-alanine = D-alanine [RHEA:20249]

Pathway: D-alanine biosynthesis (amino-acid biosynthesis) in Flavipsychrobacter stenotrophus.
